16bestgem Fragilariopsis cylindrus: glycine biosynthesis II
Organism: Fragilariopsis cylindrus
3 reactions and 10 genes.

reaction | equation | compartment | EC | gene rule | PMID
glycine cleavage system P-protein | glycine + a [glycine-cleavage complex H protein] N6-[(R)-lipoyl]-L-lysine + H+ <=> a [glycine-cleavage complex H protein] N6-aminomethyldihydrolipoyl-L-lysine + CO2 | cytosol | - | (FRACYDRAFT_276117) or (FRACYDRAFT_194538) or (FRACYDRAFT_271375) or (FRACYDRAFT_247196) or (FRACYDRAFT_163041) | -
S-aminomethyldihydrolipoylprotein:(6S)-tetrahydrofolate aminomethyltransferase (ammonia-forming) | a [glycine-cleavage complex H protein] N6-aminomethyldihydrolipoyl-L-lysine + a tetrahydrofolate <=> a [glycine-cleavage complex H protein] N6-dihydrolipoyl-L-lysine + a 5,10-methylenetetrahydrofolate + ammonium | cytosol | - | (FRACYDRAFT_224733 and FRACYDRAFT_230231) or (FRACYDRAFT_226374) or (FRACYDRAFT_153587) | -
dihydrolipoyl dehydrogenase | a [glycine-cleavage complex H protein] N6-dihydrolipoyl-L-lysine + NAD+ <=> a [glycine-cleavage complex H protein] N6-[(R)-lipoyl]-L-lysine + NADH + H+ | cytosol | - | (FRACYDRAFT_186500) or (FRACYDRAFT_271375) | -

Genes: FRACYDRAFT_276117, FRACYDRAFT_194538, FRACYDRAFT_271375, FRACYDRAFT_247196, FRACYDRAFT_163041, FRACYDRAFT_224733, FRACYDRAFT_230231, FRACYDRAFT_226374, FRACYDRAFT_153587, FRACYDRAFT_186500